Receptor: SUSD2
Organism: Macaca mulatta

Ligands in cell-cell communication lists:
- GPR15LG: listed by ConnectomeDB2025; inferred from the human pair; PMID 25351403